Purine synthesis in Campylobacter gracilis RM3268
Subsystem of AGORA2 Campylobacter gracilis RM3268, a genome-scale metabolic model of Campylobacter gracilis RM3268, version 2.01. It holds 11 reactions and 11 genes.

reaction | equation | compartment | EC | gene rule | PMID
adenylsuccinate lyase | N6-(1,2-Dicarboxyethyl)-AMP ⇌ AMP + Fumarate | cytosol | 4.3.2.2 | 553220.3.peg.2426 | -
adenylosuccinate lyase | (S)-2-[5-Amino-1-(5-phospho-D-ribosyl)imidazole-4-carboxamido]succinate ⇌ 5-Amino-1-(5-Phospho-D-ribosyl)imidazole-4-carboxamide + Fumarate | cytosol | 4.3.2.2 | 553220.3.peg.2426 | -
Phosphoribosylaminoimidazolecarboxamide Formyltransferase | 10-Formyltetrahydrofolate + 5-Amino-1-(5-Phospho-D-ribosyl)imidazole-4-carboxamide ⇌ 5-Formamido-1-(5-phospho-D-ribosyl)imidazole-4-carboxamide + 5,6,7,8-Tetrahydrofolate | cytosol | 2.1.2.3 | 553220.3.2555_12.peg | -
IMP Cyclohydrolase | H2O + IMP ⇌ 5-Formamido-1-(5-phospho-D-ribosyl)imidazole-4-carboxamide | cytosol | 2.1.2.3, 3.5.4.10 | 553220.3.2555_12.peg | -
Glutamine Phosphoribosyldiphosphate Amidotransferase | L-glutamine + H2O + 5-Phospho-alpha-D-ribose 1-diphosphate → L-glutamate + Diphosphate + 5-Phospho-beta-D-ribosylamine | cytosol | 2.4.2.14 | 553220.3.509.peg | -
phosphoribosylglycinamide synthetase | ATP + Glycine + 5-Phospho-beta-D-ribosylamine → ADP + N1-(5-Phospho-D-ribosyl)glycinamide + H+ + phosphate | cytosol | 6.3.4.13 | 553220.3.1527.peg | -
phosphoribosylglycinamide formyltransferase, irreversible | 10-Formyltetrahydrofolate + N1-(5-Phospho-D-ribosyl)glycinamide → N2-Formyl-N1-(5-phospho-D-ribosyl)glycinamide + H+ + 5,6,7,8-Tetrahydrofolate | cytosol | 2.1.2.2 | 553220.3.1557_3.peg | -
Phosphoribosylformylglycinamidine Synthase | ATP + N2-Formyl-N1-(5-phospho-D-ribosyl)glycinamide + L-glutamine + H2O → ADP + 2-(Formamido)-N1-(5-phospho-D-ribosyl)acetamidine + L-glutamate + H+ + phosphate | cytosol | 6.3.5.3 | 553220.3.2564_5.peg or 553220.3.90_6.peg or 553220.3.91_7.peg | -
phosphoribosylaminoimidazole synthase | ATP + 2-(Formamido)-N1-(5-phospho-D-ribosyl)acetamidine → ADP + 5-amino-1-(5-phospho-D-ribosyl)imidazole + 2 H+ + phosphate | cytosol | 6.3.3.1 | 553220.3.59_8.peg | -
Phosphoribosylaminoimidazole carboxylase | 5-amino-1-(5-phospho-D-ribosyl)imidazole + ATP + Bicarbonate → 5-amino-1-(5-phospho-D-ribosyl)imidazole-4-carboxylate + ADP + H+ + phosphate | cytosol | 4.1.1.21 | 553220.3.2529_22.peg | -
phosphoribosylaminoimidazolesuccinocarboxamide synthase | 5-amino-1-(5-phospho-D-ribosyl)imidazole-4-carboxylate + L-aspartate + ATP → (S)-2-[5-Amino-1-(5-phospho-D-ribosyl)imidazole-4-carboxamido]succinate + ADP + H+ + phosphate | cytosol | 6.3.2.6 | 553220.3.92_10.peg | -

Genes: 553220.3.peg.2426, 553220.3.2555_12.peg, 553220.3.2529_22.peg, 553220.3.1557_3.peg, 553220.3.509.peg, 553220.3.1527.peg, 553220.3.59_8.peg, 553220.3.92_10.peg, 553220.3.2564_5.peg, 553220.3.90_6.peg, 553220.3.91_7.peg